Organism: Pleomorphomonas diazotrophica. Proteins placed by automatic annotation (unreviewed entries).

Sub-pathway: L-histidine from 5-phospho-alpha-D-ribose 1-diphosphate
Step 1 of 9: ATP phosphoribosyltransferase (EC 2.4.2.17). Genes: CXZ10_18465 (A0A1I4TVP9)
  1-(5-phospho-beta-D-ribosyl)-ATP + diphosphate = 5-phospho-alpha-D-ribose 1-diphosphate + ATP [RHEA:18473]
Step 2 of 9: phosphoribosyl-ATP diphosphatase (EC 3.6.1.31). Genes: hisE (CXZ10_00330, A0A1I4U715)
  1-(5-phospho-beta-D-ribosyl)-ATP + H2O = 1-(5-phospho-beta-D-ribosyl)-5'-AMP + diphosphate + H(+) [RHEA:22828]
Step 3 of 9: phosphoribosyl-AMP cyclohydrolase (EC 3.5.4.19); phosphoribosyl-ATP diphosphatase (EC 3.6.1.31). Genes: hisI (CXZ10_03185, A0A1I4QWK9)
  1-(5-phospho-beta-D-ribosyl)-5'-AMP + H2O = 1-(5-phospho-beta-D-ribosyl)-5-[(5-phospho-beta-D-ribosylamino)methylideneamino]imidazole-4-carboxamide [RHEA:20049]
  1-(5-phospho-beta-D-ribosyl)-ATP + H2O = 1-(5-phospho-beta-D-ribosyl)-5'-AMP + diphosphate + H(+) [RHEA:22828]
Step 4 of 9: 1-(5-phosphoribosyl)-5-[(5-phosphoribosylamino)methylideneamino]imidazole-4-carboxamide isomerase (EC 5.3.1.16). Genes: hisA (CXZ10_13620, A0A1I4SPN7)
  1-(5-phospho-beta-D-ribosyl)-5-[(5-phospho-beta-D-ribosylamino)methylideneamino]imidazole-4-carboxamide = 5-[(5-phospho-1-deoxy-D-ribulos-1-ylimino)methylamino]-1-(5-phospho-beta-D-ribosyl)imidazole-4-carboxamide [RHEA:15469]
Step 5 of 9: imidazole glycerol-phosphate synthase (EC 4.3.2.10). Genes: hisF (CXZ10_00335, A0A1I4U7G6)
  5-[(5-phospho-1-deoxy-D-ribulos-1-ylimino)methylamino]-1-(5-phospho-beta-D-ribosyl)imidazole-4-carboxamide + L-glutamine = D-erythro-1-(imidazol-4-yl)glycerol 3-phosphate + 5-amino-1-(5-phospho-beta-D-ribosyl)imidazole-4-carboxamide + L-glutamate + H(+) [RHEA:24793]
Step 5 of 9: imidazole glycerol-phosphate synthase (EC 4.3.2.10); glutaminase (EC 3.5.1.2). Genes: hisH (CXZ10_13625, A0A1I4SQ73)
  5-[(5-phospho-1-deoxy-D-ribulos-1-ylimino)methylamino]-1-(5-phospho-beta-D-ribosyl)imidazole-4-carboxamide + L-glutamine = D-erythro-1-(imidazol-4-yl)glycerol 3-phosphate + 5-amino-1-(5-phospho-beta-D-ribosyl)imidazole-4-carboxamide + L-glutamate + H(+) [RHEA:24793]
  L-glutamine + H2O = L-glutamate + NH4(+) [RHEA:15889]
Step 6 of 9: imidazoleglycerol-phosphate dehydratase (EC 4.2.1.19). Genes: hisB (CXZ10_13635, A0A1I4SPX1)
  D-erythro-1-(imidazol-4-yl)glycerol 3-phosphate = 3-(imidazol-4-yl)-2-oxopropyl phosphate + H2O [RHEA:11040]
Step 7 of 9: histidinol-phosphate transaminase (EC 2.6.1.9). Genes: hisC (CXZ10_16535, A0A1I4RTL1)
  L-histidinol phosphate + 2-oxoglutarate = 3-(imidazol-4-yl)-2-oxopropyl phosphate + L-glutamate [RHEA:23744]
Step 9 of 9: histidinol dehydrogenase (EC 1.1.1.23). Genes: hisD (CXZ10_11370, A0A1I4WIS6)
  L-histidinol + 2 NAD(+) + H2O = L-histidine + 2 NADH + 3 H(+) [RHEA:20641]

Pathway: L-histidine biosynthesis (amino-acid biosynthesis) in Pleomorphomonas diazotrophica.
